S-adenosylmethioninamine biosynthesis in Hazenella coriacea

Class: Amine and polyamine biosynthesis. Proteins placed by automatic annotation (unreviewed entries).

Sub-pathway: S-adenosylmethioninamine from S-adenosyl-L-methionine
Step 1 of 1: adenosylmethionine decarboxylase (EC 4.1.1.50). Genes: speH (EDD58_102411, A0A4R3L857)
  S-adenosyl-L-methionine + H(+) = S-adenosyl 3-(methylsulfanyl)propylamine + CO2 [RHEA:15981]
